One subsystem of Path2Models BMID000000142265, a genome-scale metabolic model of Clostridium cf. saccharolyticum K10: 2 reactions and 1 gene.
The model assigns no subsystems; reactions are grouped by the KEGG pathway of their KEGG reaction, so a group may be only a fragment of its pathway. Arrows are two-way because the pipeline did not curate directions.

1. L-tyrosine:2-oxoglutarate aminotransferase, EC 2.6.1.1, 2.6.1.5, 2.6.1.57, 2.6.1.9
   2-oxoglutarate + L-tyrosine zwitterion <-> 3-(4-hydroxyphenyl)pyruvate + L-glutamate  (intracellular)
   Genes: CLS_03340
   KEGG R00734

2. L-Tyrosine:oxygen oxidoreductase (deaminating), EC 1.4.3.2
   H(+) + H2O + dioxygen + L-tyrosine zwitterion <-> H(+) + NH4(+) + 3-(4-hydroxyphenyl)pyruvate + hydrogen peroxide  (intracellular)
   Genes: CLS_03340
   KEGG R00729

Subsystem: Isoquinoline alkaloid biosynthesis